Organism: Beta vulgaris

Inferred computationally, by protein orthology, from the curated rice pathway; names of forms and residue numbers follow that pathway's proteins.

Steps (the source gives no order):

Step 1: Conversion of apigenein to luteolin
Equation: NADPH + apigenin + O2 -> H2O + luteolin + NADP+
Takes place in: cytosol

Step 2: Conversion of chrysoeriol to selgin
Equation: Chrysoeriol + O2 + NADPH -> H2O + Selgin + NADP+
Takes place in: cytosol
Catalyst: LOC104907876 [endoplasmic reticulum membrane], flavonoid 3'-monooxygenase activity (EC 1.14.14.82)
Where:
  Chrysoeriol = 4',5,7-trihydroxy-3'-methoxyflavone
  Selgin = 3'-O-methyltricetin

Members (1): LOC104907876

Pathway: Tricin biosynthesis
Plant Reactome R-BVU-9609573; GO: flavonoid biosynthetic process (GO:0009813)

Parent pathway: Secondary metabolism